Organism: Prasinoderma coloniale
Source: MapMan bin assignment (PLAZA 5.0)

Genes assigned to this bin (1):
- PRCOL_00000897

MapMan bin: Protein modification > glycosylation > N-linked glycosylation > dolichol-phosphate biosynthesis > polyprenol reductase (PPRD)
Identifier: 18.1.1.1.1
Parent bin: Protein modification > glycosylation > N-linked glycosylation > dolichol-phosphate biosynthesis
